EMBL GEMs Geobacter bemidjiensis Bem: Glutamate metabolism
Organism: Geobacter bemidjiensis Bem
3 reactions and 4 genes.
The model file names no subsystems; reactions are grouped by the subsystem or pathway that their identifiers have in BiGG, VMH, KEGG or MetaCyc, so a group may be only a fragment of its pathway.

- ATP + L-Glutamate + Ammonium -> ADP + L-Glutamine + H+ + Phosphate in the cytosol. Glutamine synthetase (EC 6.3.1.2), encoded by WP_012531512.1 or WP_012531514.1.
- L-Glutamate + H2O + Nicotinamide adenine dinucleotide -> 2-Oxoglutarate + H+ + Nicotinamide adenine dinucleotide - reduced + Ammonium in the cytosol. Glutamate dehydrogenase  NAD (EC 1.4.1.4), encoded by WP_012531207.1.
- L-Glutamate + H2O + Nicotinamide adenine dinucleotide phosphate <-> 2-Oxoglutarate + H+ + Nicotinamide adenine dinucleotide phosphate - reduced + Ammonium in the cytosol. Glutamate dehydrogenase (NADP) (EC 1.4.1.4), encoded by WP_012528632.1.